Pyruvate fermentation in Bacillus yapensis

Class: Fermentation. Proteins placed by automatic annotation (unreviewed entries).

Sub-pathway: formate from pyruvate
Step 1 of 1: formate C-acetyltransferase (EC 2.3.1.54). Genes: pflB (EKG37_16160, A0A431VZN0)
  formate + acetyl-CoA = pyruvate + CoA [RHEA:11844]
